One subsystem of EMBL GEMs Methylophilus rhizosphaerae CBMB127, a genome-scale metabolic model of Methylophilus rhizosphaerae CBMB127: 45 reactions and 22 genes.
The model file names no subsystems; reactions are grouped by the subsystem or pathway that their identifiers have in BiGG, VMH, KEGG or MetaCyc, so a group may be only a fragment of its pathway.

1. 3-deoxy -D-manno-octulosonic -acid 8-phosphate synthase, EC 2.5.1.55
   D-Arabinose 5-phosphate + H2O + Phosphoenolpyruvate -> 3-Deoxy-D-manno-octulosonate 8-phosphate + Phosphate  (cytosol)
   Genes: WP_091470928.1

2. 3-deoxy-manno-octulosonate-8-phosphatase, EC 3.1.3.45
   H2O + 3-Deoxy-D-manno-octulosonate 8-phosphate -> 3-Deoxy-D-manno-2-octulosonate + Phosphate  (cytosol)

3. 3-deoxy-manno-octulosonate cytidylyltransferase, EC 2.7.7.38
   CTP + 3-Deoxy-D-manno-2-octulosonate -> CMP-3-deoxy-D-manno-octulosonate + Diphosphate  (cytosol)
   Genes: WP_091469658.1

4. 3-deoxy-D-manno-octulosonic acid transferase, EC 2.4.99.12
   CMP-3-deoxy-D-manno-octulosonate + 2,3,2'3'-Tetrakis(beta-hydroxymyristoyl)-D-glucosaminyl-1,6-beta-D-glucosamine 1,4'-bisphosphate -> CMP + H+ + KDO-lipid IV(A)  (cytosol)
   Genes: WP_091472092.1

5. 3-deoxy-D-manno-octulosonic acid transferase, EC 2.4.99.13
   CMP-3-deoxy-D-manno-octulosonate + KDO-lipid IV(A) -> CMP + H+ + KDO(2)-lipid IV(A)  (cytosol)
   Genes: WP_091472092.1

6. Endotoxin Synthesis (lauroyl transferase), EC 2.3.1.241
   Dodecanoyl-ACP (n-C12:0ACP) + KDO(2)-lipid IV(A) -> Acyl carrier protein + KDO(2)-lipid IV(A) with laurate  (cytosol)
   Genes: WP_091471237.1

7. UDP-N-acetylglucosamine acyltransferase, EC 2.3.1.129
   (R)-3-Hydroxytetradecanoyl-[acyl-carrier protein] + UDP-N-acetyl-D-glucosamine <-> Acyl carrier protein + UDP-3-O-(3-hydroxytetradecanoyl)-N-acetylglucosamine  (cytosol)
   Genes: WP_091469032.1 or (WP_018985321.1 and WP_091469032.1)

8. UDP-3-O-acetylglucosamine deacetylase, EC 3.5.1.108
   H2O + UDP-3-O-(3-hydroxytetradecanoyl)-N-acetylglucosamine -> Acetate + UDP-3-O-(3-hydroxytetradecanoyl)-D-glucosamine  (cytosol)
   Genes: WP_091471678.1

9. UDP-3-O-(3-hydroxymyristoyl)glucosamine acyltransferase, EC 2.3.1.191
   (R)-3-Hydroxytetradecanoyl-[acyl-carrier protein] + UDP-3-O-(3-hydroxytetradecanoyl)-D-glucosamine -> Acyl carrier protein + H+ + UDP-2,3-bis(3-hydroxytetradecanoyl)glucosamine  (cytosol)
   Genes: WP_091469039.1

10. Lipid A disaccaride synthase, EC 2.4.1.182
   2,3-Bis(3-hydroxytetradecanoyl)-beta-D-glucosaminyl 1-phosphate + UDP-2,3-bis(3-hydroxytetradecanoyl)glucosamine -> H+ + Lipid A Disaccharide + UDP  (cytosol)
   Genes: WP_091469029.1

11. Tetraacyldisaccharide 4'kinase, EC 2.7.1.130
   ATP + Lipid A Disaccharide -> ADP + H+ + 2,3,2'3'-Tetrakis(beta-hydroxymyristoyl)-D-glucosaminyl-1,6-beta-D-glucosamine 1,4'-bisphosphate  (cytosol)
   Genes: WP_091469665.1

12. UDP-sugar hydrolase, EC 3.6.1.54
   H2O + UDP-2,3-bis(3-hydroxytetradecanoyl)glucosamine -> 2 H+ + 2,3-Bis(3-hydroxytetradecanoyl)-beta-D-glucosaminyl 1-phosphate + UMP  (cytosol)
   Genes: WP_091471758.1

13. Endotoxin Synthesis (myristoyl transferase), EC 2.3.1.243
   KDO(2)-lipid IV(A) with laurate + Myristoyl-ACP (n-C14:0ACP) -> Acyl carrier protein + KDO(2)-lipid (A)  (cytosol)

14. Heptosyltransferase I (LPS core synthesis), EC 2.4
   ADP-L-glycero-D-manno-heptose + KDO(2)-lipid (A) -> ADP + H+ + Heptosyl-kdo2-lipidA  (cytosol)
   Genes: WP_091472683.1

15. Heptosyltransferase II (LPS core synthesis), EC 2
   ADP-L-glycero-D-manno-heptose + Heptosyl-kdo2-lipidA -> ADP + H+ + Heptosyl-heptosyl-kdo2-lipidA  (cytosol)
   Genes: WP_091471228.1

16. LPS heptose kinase I (LPS core synthesis)
   ATP + Heptosyl-heptosyl-kdo2-lipidA -> ADP + H+ + Phospho-heptosyl-heptosyl-kdo2-lipidA  (cytosol)
   Genes: WP_091471404.1

17. Heptosyltransferase III (LPS core synthesis)
   ADP-L-glycero-D-manno-heptose + Phospho-heptosyl-heptosyl-kdo2-lipidA -> ADP + H+ + Heptosyl-phospho-heptosyl-heptosyl-kdo2-lipidA  (cytosol)

18. LPS heptose kinase II (LPS core synthesis)
   ATP + Heptosyl-phospho-heptosyl-heptosyl-kdo2-lipidA -> ADP + H+ + Phospho-heptosyl-phospho-heptosyl-heptosyl-kdo2-lipidA  (cytosol)

19. 3-deoxy-D-manno-octulosonic acid transferase III (LPS core biosynthesis)
   CMP-3-deoxy-D-manno-octulosonate + Phospho-heptosyl-phospho-heptosyl-heptosyl-kdo2-lipidA -> CMP + H+ + Kdo-phospho-heptosyl-phospho-heptosyl-heptosyl-kdo2-lipidA  (cytosol)

20. Rhamnosyltransferase I (LPS core biosynthesis)
   DTDP-L-rhamnose + Kdo-phospho-heptosyl-phospho-heptosyl-heptosyl-kdo2-lipidA -> DTDP + H+ + Inner core oligosaccharide lipid A (E coli)  (cytosol)

21. Glucosyltransferase I (LPS core synthesis)
   Inner core oligosaccharide lipid A (E coli) + UDPglucose -> Glucosyl-inner core oligosaccharide lipid A + H+ + UDP  (cytosol)
   Genes: WP_091472685.1

22. Galactosyltransferase I (LPS core synthesis)
   Glucosyl-inner core oligosaccharide lipid A + UDPglucose -> Galactosyl-glucosyl-inner core oligosaccharide lipid A + H+ + UDP  (cytosol)

23. Glucosyltransferase II (LPS core synthesis)
   Galactosyl-glucosyl-inner core oligosaccharide lipid A + UDPglucose -> Glucosyl-galactosyl-glucosyl-inner core oligosaccharide lipid A + H+ + UDP  (cytosol)

24. Glucosyltransferase III (LPS core synthesis)
   Glucosyl-galactosyl-glucosyl-inner core oligosaccharide lipid A + UDPglucose -> Glucosyl-glucosyl-galactosyl-glucosyl-inner core oligosaccharide lipid A + H+ + UDP  (cytosol)

25. Heptosyltransferase IV (LPS core synthesis), EC 2.4.1.56
   ADP-L-glycero-D-manno-heptose + Glucosyl-glucosyl-galactosyl-glucosyl-inner core oligosaccharide lipid A -> ADP + Core oligosaccharide lipid A + H+  (cytosol)

26. Core oligosaccharide lipid A transport via ABC system (periplasm)
   ATP [cytosol] + Core oligosaccharide lipid A [cytosol] + H2O [cytosol] -> ADP [cytosol] + H+ [cytosol] + Phosphate [cytosol] + Core oligosaccharide lipid A [periplasm]
   Genes: WP_091469669.1

27. Core oligosaccharide lipid A transport via vector (periplasm to extracellular)
   Core oligosaccharide lipid A [periplasm] -> Core oligosaccharide lipid A [extracellular space]

28. Lipid A transport via ABC system (periplasm)
   ATP [cytosol] + H2O [cytosol] + KDO(2)-lipid (A) [cytosol] -> ADP [cytosol] + H+ [cytosol] + Phosphate [cytosol] + KDO(2)-lipid (A) [periplasm]
   Genes: WP_091468235.1 or WP_091469669.1

29. Lipid A transport via vector (periplasm to extracellular)
   KDO(2)-lipid (A) [periplasm] -> KDO(2)-lipid (A) [extracellular space]

30. Phosphoethanolamine transferase (c-C16:1)
   KDO(2)-lipid (A) + Phosphatidylethanolamine (dihexadec-9enoyl, n-C16:1) -> 1,2-Diacyl-sn-glycerol (dihexadec-9-enoyl, n-C16:1) + Phosphoethanolamine KDO(2)-lipid (A)  (periplasm)
   Genes: WP_091471458.1

31. Phosphoethanolamine lipid A transport via vector (periplasm to extracellular)
   Phosphoethanolamine KDO(2)-lipid (A) [periplasm] -> Phosphoethanolamine KDO(2)-lipid (A) [extracellular space]

32. Phosphoethanolamine transferase (c-C16:1)
   KDO(2)-lipid (A) + Phosphatidylethanolamine (dioctadec-11-enoyl, n-C18:1) -> 1,2-Diacyl-sn-glycerol (dioctadec-11-enoyl, n-C18:1) + Phosphoethanolamine KDO(2)-lipid (A)  (periplasm)
   Genes: WP_091471458.1

33. Endotoxin Synthesis (palmitoleoyl ACP)
   Cis-hexadec-9-enoyl-[acyl-carrier protein] (n-C16:1) + KDO(2)-lipid IV(A) -> Acyl carrier protein + KDO(2)-lipid IV(A) with palmitoleoyl  (cytosol)
   Genes: WP_091471237.1

34. Endotoxin Synthesis (myristoyl transferase)
   KDO(2)-lipid IV(A) with palmitoleoyl + Myristoyl-ACP (n-C14:0ACP) -> Acyl carrier protein + Cold adapted KDO(2)-lipid (A)  (cytosol)

35. Lipid (cold) A transport via ABC system (periplasm)
   ATP [cytosol] + H2O [cytosol] + Cold adapted KDO(2)-lipid (A) [cytosol] -> ADP [cytosol] + H+ [cytosol] + Phosphate [cytosol] + Cold adapted KDO(2)-lipid (A) [periplasm]
   Genes: WP_091469669.1

36. Cold lipid A transport via vector (periplasm to extracellular)
   Cold adapted KDO(2)-lipid (A) [periplasm] -> Cold adapted KDO(2)-lipid (A) [extracellular space]

37. Galactosyltransferase LPS O antigen biosynthesis
   Undecaprenyl phosphate + UDPgalactose -> UMP + Undecaprenyl-diphosphate-galactose  (cytosol)

38. Rhamnosyl transferase LPS O antigen biosynthesis
   DTDP-L-rhamnose + Undecaprenyl-diphosphate-galactose -> DTDP + H+ + Undecaprenyl-diphosphate-galactose-rhamnose  (cytosol)

39. Mannosyl transferase LPS O antigen biosynthesis
   GDP-D-mannose + Undecaprenyl-diphosphate-galactose-rhamnose -> GDP + H+ + Undecaprenyl-diphosphate-galactose-rhamnose-mannose  (cytosol)

40. Abequosyl transferase LPS O antigen biosynthesis
   Undecaprenyl-diphosphate-galactose-rhamnose-mannose + CDP-abequose -> CDP + H+ + Undecaprenyl diphosphate galactose-rhamnose-mannose-abequose  (cytosol)

41. Sedoheptulose 7-phosphate isomerase, EC 5.3.1.28
   Sedoheptulose 7-phosphate -> D-Glycero-D-manno-heptose 7-phosphate  (cytosol)
   Genes: WP_091471226.1

42. D-glycero-D-manno-heptose 7-phosphate kinase
   ATP + D-Glycero-D-manno-heptose 7-phosphate -> ADP + D-Glycero-D-manno-heptose 1,7-bisphosphate + H+  (cytosol)
   Genes: WP_091468588.1 or WP_091471227.1

43. D-glycero-D-manno-heptose 1,7-bisphosphate phosphatase
   D-Glycero-D-manno-heptose 1,7-bisphosphate + H2O -> D-Glycero-D-manno-heptose 1-phosphate + Phosphate  (cytosol)

44. D-glycero-D-manno-hepose 1-phosphate adenyltransferase, EC 2.7.7.70
   ATP + D-Glycero-D-manno-heptose 1-phosphate + H+ -> ADP-D-glycero-D-manno-heptose + Diphosphate  (cytosol)
   Genes: WP_091468588.1 or WP_091471227.1

45. ADP-D-glycero-D-manno-heptose epimerase, EC 5.1.3.20
   ADP-D-glycero-D-manno-heptose -> ADP-L-glycero-D-manno-heptose  (cytosol)
   Genes: WP_091471225.1

Subsystem: Lipopolysaccharide Biosynthesis / Recycling